Pathway: Cortisol synthesis and secretion - Bos javanicus (banteng)
KEGG pathway bjv04927
Organism: Bos javanicus (banteng) (Eukaryotes > Animals > Mammals > Artiodactyla)
Derived from the reference map by orthology, which does not show that the pathway is active here.
Only part of this genome's gene assignments is listed here.
Class: Organismal Systems > Endocrine system

Cortisol is the main endogenous glucocorticoid, which affects a plethora of physiological functions, e.g., lipid and glucose metabolism, metabolic homeostasis and adaptation to stress. Cortisol production is primarily regulated by corticotropin (ACTH) in zona fasciculata. The stimulatory effect of ACTH on cortisol synthesis depends on cAMP dependent signaling, but also involves membrane depolarization and increased cytosolic Ca2+. Each of cAMP and Ca2+ induces the expression of StAR, stimulating intramitochondrial cholesterol transfer, as well as the steroidogenic enzymes in the pathway from cholesterol to cortisol (e.g., CHE, CYP17A1, CYP11B1).

## Interactions and regulation (reference wiring, genes placed by orthology)
POMC activates MC2R.
MC2R activates GNAS/133259478 [GNAS].
GNAS/133259478 [GNAS] activates ADCY1 group (ADCY1, ADCY2, ADCY3, ADCY4, ADCY5, ADCY6, ADCY7, ADCY8, ADCY9).
ADCY1 group activates 3',5'-Cyclic AMP.
3',5'-Cyclic AMP activates PRKACB/PRKACA.
PRKACB/PRKACA inhibits KCNK2.
PRKACB/PRKACA activates NR5A1, SP1 and CREB1 group (CREB1, ATF4, CREB3L1, CREB3L4, CREB3L2, CREB3L3, CREB3, CREB5, ATF6B).
NR5A1 induces expression of STAR/133231003 [STAR] and NCEH1.
KCNK2 indirectly activates CACNA1G.
CREB1 group induces expression of STAR/133231003 [STAR] and NCEH1.
SP1 induces expression of STAR/133231003 [STAR] and NCEH1.
AGTR1 activates GNA11/133252724 [GNAQ].
GNA11/133252724 [GNAQ] activates PLCB3 group (PLCB3, PLCB2, PLCB1, PLCB4).
GNA11/133252724 [GNAQ] indirectly inhibits KCNK2.
PLCB3 group activates D-myo-Inositol 1,4,5-trisphosphate.
D-myo-Inositol 1,4,5-trisphosphate activates ITPR1/ITPR2.
NR0B1 inhibits NR5A1.
Calcium cation inhibits KCNK2.

## Genes
133234382: cholesterol monooxygenase (side-chain-cleaving) [K00498; EC 1.14.15.6]
AGTR1 (133248901): angiotensin II receptor type 1 [K04166]
MC2R (133237390): melanocortin 2 receptor [K04200]
PRKACB (133244383): protein kinase A [K04345; EC 2.7.11.11]
PRKACA (133250541): protein kinase A [K04345; EC 2.7.11.11]
ATF4 (133248413): cyclic AMP-dependent transcription factor ATF-4 [K04374]
GNAS (133259475): guanine nucleotide-binding protein G(s) subunit alpha [K04632]
133259478: guanine nucleotide-binding protein G(s) subunit alpha [K04632]
133252724: guanine nucleotide-binding protein G(q) subunit alpha [K04634]
GNA11 (133250903): guanine nucleotide-binding protein subunit alpha-11 [K04635]
SP1 (133247300): transcription factor Sp1 [K04684]
CACNA1C (133248333): voltage-dependent calcium channel L type alpha-1C [K04850]
CACNA1D (133235310): voltage-dependent calcium channel L type alpha-1D [K04851]
CACNA1G (133232219): voltage-dependent calcium channel T type alpha-1G [K04854]
CACNA1S (133228225): voltage-dependent calcium channel L type alpha-1S [K04857]
KCNK2 (133228111): potassium channel subfamily K member 2 [K04913]
KCNK3 (133257320): potassium channel subfamily K member 3 [K04914]
ITPR1 (133235182): inositol 1,4,5-triphosphate receptor type 1 [K04958]
ITPR2 (133247993): inositol 1,4,5-triphosphate receptor type 2 [K04959]
POMC (133257347): proopiomelanocortin [K05228]
PLCB3 (133241372): phosphatidylinositol phospholipase C, beta [K05858; EC 3.1.4.11]
PLCB2 (133256051): phosphatidylinositol phospholipase C, beta [K05858; EC 3.1.4.11]
PLCB1 (133258896): phosphatidylinositol phospholipase C, beta [K05858; EC 3.1.4.11]
PLCB4 (133258898): phosphatidylinositol phospholipase C, beta [K05858; EC 3.1.4.11]
CREB1 (133227791): cyclic AMP-responsive element-binding protein 1 [K05870]
ADCY1 (133246280): adenylate cyclase 1 [K08041; EC 4.6.1.1]
ADCY2 (133233764): adenylate cyclase 2 [K08042; EC 4.6.1.1]
ADCY3 (133257352): adenylate cyclase 3 [K08043; EC 4.6.1.1]
ADCY4 (133255752): adenylate cyclase 4 [K08044; EC 4.6.1.1]
ADCY5 (133241582): adenylate cyclase 5 [K08045; EC 4.6.1.1]
ADCY6 (133247454): adenylate cyclase 6 [K08046; EC 4.6.1.1]
ADCY7 (133230152): adenylate cyclase 7 [K08047; EC 4.6.1.1]
ADCY8 (133260332): adenylate cyclase 8 [K08048; EC 4.6.1.1]
ADCY9 (133238190): adenylate cyclase 9 [K08049; EC 4.6.1.1]
NR5A1 (133256464): steroidogenic factor 1 [K08560]
NR0B1 (133243517): nuclear receptor subfamily 0 group B member 1 [K08562]
CREB5 (133246201): cyclic AMP-responsive element-binding protein 5 [K09047]
CREB3L1 (133227026): cyclic AMP-responsive element-binding protein 3 [K09048]
CREB3L4 (133240447): cyclic AMP-responsive element-binding protein 3 [K09048]
CREB3L2 (133246471): cyclic AMP-responsive element-binding protein 3 [K09048]
CREB3L3 (133250867): cyclic AMP-responsive element-binding protein 3 [K09048]
CREB3 (133253303): cyclic AMP-responsive element-binding protein 3 [K09048]
ATF6B (133236476): cyclic AMP-dependent transcription factor ATF-6 beta [K09049]
SCARB1 (133228749): scavenger receptor class B, member 1 [K13885]
NCEH1 (133247166): neutral cholesterol ester hydrolase 1 [K14349; EC 3.1.1.-]
133228823: calcium release-activated calcium channel protein 1 [K16056]
133231003: steroidogenic acute regulatory protein, mitochondrial [K16931]
STAR (133240004): steroidogenic acute regulatory protein, mitochondrial [K16931]
PDE8A (133233906): high affinity cAMP-specific and IBMX-insensitive 3',5'-cyclic phosphodiesterase 8 [K18437; EC 3.1.4.53]
PDE8B (133255589): high affinity cAMP-specific and IBMX-insensitive 3',5'-cyclic phosphodiesterase 8 [K18437; EC 3.1.4.53]
